One subsystem of 1234680.3 (emmamglass/ProbioticsAndWomensHealth), a genome-scale metabolic model of Streptococcus rubneri: 11 reactions and 5 genes.
The model file names no subsystems; reactions are grouped by the subsystem or pathway that their identifiers have in BiGG, VMH, KEGG or MetaCyc, so a group may be only a fragment of its pathway.
The model names genes by KEGG entries, such as nth:Nther_0743. These are probably homologs, not this organism's own genes.

1. R08774, EC 2.1.1.201
   2-Polyprenyl-6-methoxy-1,4-benzoquinone + S-Adenosyl-L-methionine ⇌ 2-Polyprenyl-3-methyl-6-methoxy-1,4-benzoquinone + S-Adenosyl-homocysteine + H+  (cytosol)
   Genes: nth:Nther_0743

2. S-Adenosyl-L-Methione:Demethylmenaquinone Methyltransferase, EC 2.1.1.163
   2dmmq7 + S-Adenosyl-L-methionine ⇌ S-Adenosyl-homocysteine + H+ + mql7  (cytosol)
   Genes: nth:Nther_0743

3. S-adenosyl-L-methione:demethylmenaquinol methyltransferase, EC 2.1.1.163
   Demethylmenaquinol + S-Adenosyl-L-methionine ⇌ S-Adenosyl-homocysteine + H+ + Menaquinol  (cytosol)
   Genes: nth:Nther_0743

4. R05614, EC 2.1.1.64
   2-Octaprenyl-3-methyl-5-hydroxy-6-methoxy-1,4-benzoquinone + S-Adenosyl-L-methionine ⇌ Ubiquinone-8 + S-Adenosyl-homocysteine + 3 H+  (cytosol)
   Genes: blau:DQQ01_10870 or roh:FIU89_00760

5. S-Adenosyl-L-Methionine:3-(All-Trans-Octaprenyl)Benzene-1,2-Diol 2-O-Methyltransferase, EC 2.1.1.222
   2-Octaprenyl-6-hydroxyphenol + S-Adenosyl-L-methionine ⇌ 2-Octaprenyl-6-methoxyphenol + S-Adenosyl-homocysteine + H+  (cytosol)
   Genes: blau:DQQ01_10870 or roh:FIU89_00760

6. S-Adenosyl-L-Methionine:3-Polyprenylcatechol 1-O-Methyltransferase;, EC 2.1.1.-, 2.1.1.222
   3-Polyprenylcatechol + S-Adenosyl-L-methionine ⇌ 2-Polyprenyl-6-methoxyphenol + S-Adenosyl-homocysteine + H+  (cytosol)
   Genes: blau:DQQ01_10870 or roh:FIU89_00760

7. R08781, EC 2.1.1.114, 2.1.1.64
   2-Polyprenyl-3-methyl-5-hydroxy-6-methoxy-1,4-benzoquinone + S-Adenosyl-L-methionine ⇌ Q + S-Adenosyl-homocysteine  (cytosol)
   Genes: blau:DQQ01_10870 or roh:FIU89_00760

8. Nadh:Menaquinone Oxidoreductase, EC 1.6.5.2
   mql7 + NADH + H+ ⇌ Menaquinol + NAD  (cytosol)
   Genes: ski:D7D50_07485

9. rxn03397_c, EC 2.1.1.201
   2-Octaprenyl-6-methoxy-1,4-benzoquinone + S-Adenosyl-L-methionine → 2-Octaprenyl-3-methyl-6-methoxy-1,4-benzoquinone + S-Adenosyl-homocysteine + H+  (cytosol)
   Genes: nth:Nther_0743

10. rxn04674, EC 2.1.1.163
   Demethylphylloquinone + S-Adenosyl-L-methionine → Vitamin K1 + S-Adenosyl-homocysteine + H+  (cytosol)
   Genes: nth:Nther_0743

11. Tyrosine Transaminase, EC 2.6.1.1, 2.6.1.5, 2.6.1.57
   L-Tyrosine + 2-Oxoglutarate ⇌ L-Glutamate + p-hydroxyphenylpyruvate  (cytosol)
   Genes: mdv:C5Q96_00430

Subsystem: Ubiquinone and other terpenoid-quinone biosynthesis